MapMan bin: Protein translocation > nucleus > nucleocytoplasmic transport > nuclear pore complex (NPC) > outer ring > scaffold nucleoporin (NUP43)
Species: Physcomitrium patens
Database: MapMan bin assignment (PLAZA 5.0)
Identifier: 23.5.1.1.1.6
Parent bin: Protein translocation > nucleus > nucleocytoplasmic transport > nuclear pore complex (NPC) > outer ring

Genes assigned to this bin (1):
- LOC112283179 (nuclear pore complex protein NUP43)
